Transport in Legionella geestiana ATCC 49504
Subsystem of EMBL GEMs Legionella geestiana ATCC 49504, a genome-scale metabolic model of Legionella geestiana ATCC 49504. It holds 36 reactions and 24 genes.
The model file names no subsystems; reactions are grouped by the subsystem or pathway that their identifiers have in BiGG, VMH, KEGG or MetaCyc, so a group may be only a fragment of its pathway.

1. Beta Alanine transport in via proton symport (BALAt2r)
   Beta-Alanine [extracellular space] + H+ [extracellular space] => Beta-Alanine [cytosol] + H+ [cytosol]

2. Cadmium transport out via ABC system (CD2abc1), EC 3.6.3.46
   ATP [cytosol] + Cadmium [cytosol] + H2O [cytosol] => ADP [cytosol] + H+ [cytosol] + Phosphate [cytosol] + Cadmium [extracellular space]
   Genes: WP_081776731.1

3. Cadminum transport out via antiport (CD2t4)
   Cadmium [cytosol] + H+ [extracellular space] + Potassium [extracellular space] => H+ [cytosol] + Potassium [cytosol] + Cadmium [extracellular space]
   Genes: WP_028387321.1

4. Citrate transport in via Ni complex (CITt12)
   Citrate [extracellular space] + H+ [extracellular space] + Nickel [extracellular space] => Citrate [cytosol] + H+ [cytosol] + Nickel [cytosol]

5. Citrate transport in via Co complex (CITt13)
   Citrate [extracellular space] + Co2+ [extracellular space] + H+ [extracellular space] => Citrate [cytosol] + Co2+ [cytosol] + H+ [cytosol]

6. COAt
   CoA [extracellular space] <=> CoA [cytosol]

7. Cytosine transport in via proton symport (CSNt2)
   Cytosine [extracellular space] + H+ [extracellular space] => Cytosine [cytosol] + H+ [cytosol]

8. Copper export via ATPase (Cut1), EC 3.6.3.4
   ATP [cytosol] + Cu2+ [cytosol] + H2O [cytosol] => ADP [cytosol] + H+ [cytosol] + Phosphate [cytosol] + Cu2+ [extracellular space]
   Genes: WP_028386251.1

9. Iron (II) transport via ABC system (FE2abc)
   ATP [cytosol] + H2O [cytosol] + Fe2+ [extracellular space] => ADP [cytosol] + Fe2+ [cytosol] + H+ [cytosol] + Phosphate [cytosol]
   Genes: WP_051550817.1

10. Fumarate reversible transport via symport (FUMt2r)
   Fumarate [extracellular space] + H+ [extracellular space] <=> Fumarate [cytosol] + H+ [cytosol]
   Genes: WP_028386793.1

11. D galactose transport in via proton symport (GALt2)
   D-Galactose [extracellular space] + H+ [extracellular space] => D-Galactose [cytosol] + H+ [cytosol]
   Genes: WP_028386465.1

12. D-galacturonate transport via proton symport, reversible (GALURt2r)
   D-Galacturonate [extracellular space] + H+ [extracellular space] <=> D-Galacturonate [cytosol] + H+ [cytosol]
   Genes: WP_028386094.1 or WP_035902050.1

13. D-glucuronate transport via proton symport, reversible (GLCURt2r)
   D-Glucuronate [extracellular space] + H+ [extracellular space] <=> D-Glucuronate [cytosol] + H+ [cytosol]
   Genes: WP_028386094.1 or WP_035902050.1

14. L glutamate transport via proton symport  reversible (GLUt2r)
   L-Glutamate [extracellular space] + H+ [extracellular space] <=> L-Glutamate [cytosol] + H+ [cytosol]
   Genes: WP_035903578.1

15. Na+/glutamate symport (GLUt4)
   L-Glutamate [extracellular space] + Sodium [extracellular space] => L-Glutamate [cytosol] + Sodium [cytosol]
   Genes: WP_035903578.1

16. Glycine betaine transport via proton symport, reversible (GLYBt2r)
   Glycine betaine [extracellular space] + H+ [extracellular space] <=> Glycine betaine [cytosol] + H+ [cytosol]

17. L histidine reversible transport via proton symport (HISt2r)
   H+ [extracellular space] + L-Histidine [extracellular space] <=> H+ [cytosol] + L-Histidine [cytosol]
   Genes: WP_051550993.1

18. L isoleucine reversible transport via proton symport (ILEt2r)
   H+ [extracellular space] + L-Isoleucine [extracellular space] <=> H+ [cytosol] + L-Isoleucine [cytosol]
   Genes: WP_081776724.1

19. L leucine reversible transport via proton symport (LEUt2r)
   H+ [extracellular space] + L-Leucine [extracellular space] <=> H+ [cytosol] + L-Leucine [cytosol]
   Genes: WP_081776724.1

20. L malate reversible transport via proton symport (MALt2r)
   H+ [extracellular space] + L-Malate [extracellular space] <=> H+ [cytosol] + L-Malate [cytosol]
   Genes: WP_028386793.1

21. Malate transport via diffusion (periplasm to cytosol) (MALtpp)
   H+ [periplasm] + L-Malate [periplasm] <=> H+ [cytosol] + L-Malate [cytosol]

22. L-methionine transport via ABC system (METabc)
   ATP [cytosol] + H2O [cytosol] + L-Methionine [extracellular space] => ADP [cytosol] + H+ [cytosol] + L-Methionine [cytosol] + Phosphate [cytosol]
   Genes: WP_028387336.1 and WP_028387337.1 and WP_051551058.1

23. Magnesium transport in/out via permease (no H+) (MGt5)
   Magnesium [extracellular space] => Magnesium [cytosol]
   Genes: WP_028385618.1

24. Manganese transport in via proton symport (MNt2)
   H+ [extracellular space] + Mn2+ [extracellular space] => H+ [cytosol] + Mn2+ [cytosol]
   Genes: WP_051550819.1

25. Octadecanoate transport via proton symport (OCDCAt2pp)
   H+ [periplasm] + Octadecanoate (n-C18:0) [periplasm] => H+ [cytosol] + Octadecanoate (n-C18:0) [cytosol]
   Genes: WP_035903972.1

26. Octadecenoate transport via proton symport (OCDCEAt2pp)
   H+ [periplasm] + Octadecenoate (n-C18:1) [periplasm] => H+ [cytosol] + Octadecenoate (n-C18:1) [cytosol]
   Genes: WP_035903972.1

27. L phenylalanine reversible transport via proton symport (PHEt2r)
   H+ [extracellular space] + L-Phenylalanine [extracellular space] <=> H+ [cytosol] + L-Phenylalanine [cytosol]

28. Putrescine transport via ABC system (PTRCabc), EC 3.6.3.31
   ATP [cytosol] + H2O [cytosol] + Putrescine [extracellular space] => ADP [cytosol] + H+ [cytosol] + Phosphate [cytosol] + Putrescine [cytosol]
   Genes: WP_028387358.1 and WP_028387359.1 and WP_028387360.1 and WP_028387361.1

29. L serine reversible transport via proton symport (SERt2r)
   H+ [extracellular space] + L-Serine [extracellular space] <=> H+ [cytosol] + L-Serine [cytosol]
   Genes: WP_028387174.1

30. Sulfate transport in via proton symport (SO4t2)
   H+ [extracellular space] + Sulfate [extracellular space] => H+ [cytosol] + Sulfate [cytosol]
   Genes: WP_051550966.1

31. Spermidine transport via ABC system (SPMDabc), EC 3.6.3.31
   ATP [cytosol] + H2O [cytosol] + Spermidine [extracellular space] => ADP [cytosol] + H+ [cytosol] + Phosphate [cytosol] + Spermidine [cytosol]
   Genes: WP_028387358.1 and WP_028387359.1 and WP_028387360.1 and WP_028387361.1

32. Sulfur diffusion (St)
   Sulfur [extracellular space] <=> Sulfur [cytosol]
   Genes: none (spontaneous)

33. L tyrosine reversible transport via proton symport (TYRt2r)
   H+ [extracellular space] + L-Tyrosine [extracellular space] <=> H+ [cytosol] + L-Tyrosine [cytosol]
   Genes: WP_028387286.1

34. L valine reversible transport via proton symport (VALt2r)
   H+ [extracellular space] + L-Valine [extracellular space] <=> H+ [cytosol] + L-Valine [cytosol]
   Genes: WP_081776724.1

35. Citrate transport in via Zn complex (CITt15)
   Citrate [extracellular space] + H+ [extracellular space] + Zinc [extracellular space] => Citrate [cytosol] + H+ [cytosol] + Zinc [cytosol]

36. Zinc transport out via antiport (ZN2t4)
   Zinc [cytosol] + H+ [extracellular space] + Potassium [extracellular space] => H+ [cytosol] + Potassium [cytosol] + Zinc [extracellular space]
   Genes: WP_028387321.1

Genes: WP_081776731.1, WP_028387321.1, WP_028386251.1, WP_051550817.1, WP_028386793.1, WP_028386465.1, WP_028386094.1, WP_035902050.1, WP_035903578.1, WP_051550993.1, WP_081776724.1, WP_028387336.1, WP_028387337.1, WP_051551058.1, WP_028385618.1, WP_051550819.1, WP_035903972.1, WP_028387358.1, WP_028387359.1, WP_028387360.1, WP_028387361.1, WP_028387174.1, WP_051550966.1, WP_028387286.1